L-leucine biosynthesis in Sphingomonas jeddahensis

Class: Amino-acid biosynthesis. Proteins placed by automatic annotation (unreviewed entries).

Sub-pathway: L-leucine from 3-methyl-2-oxobutanoate
Step 1 of 4: 2-isopropylmalate synthase (EC 2.3.3.13). Genes: leuA (SPHI_00580, A0A1V2EYR0)
  3-methyl-2-oxobutanoate + acetyl-CoA + H2O = (2S)-2-isopropylmalate + CoA + H(+) [RHEA:21524]
Step 2 of 4: 3-isopropylmalate dehydratase (EC 4.2.1.33). Genes: leuC (SPHI_27550, A0A1V2EQV6), leuD (SPHI_27570, A0A1V2ES98)
  (2R,3S)-3-isopropylmalate = (2S)-2-isopropylmalate [RHEA:32287]
Step 3 of 4: 3-isopropylmalate dehydrogenase (EC 1.1.1.85). Genes: leuB (SPHI_11210, A0A1V2EWS0)
  (2R,3S)-3-isopropylmalate + NAD(+) = 4-methyl-2-oxopentanoate + CO2 + NADH [RHEA:32271]
Step 4 of 4: branched-chain-amino-acid transaminase (EC 2.6.1.42). Genes: ilvE_2 (SPHI_04370, A0A1V2EWU0)
  L-isoleucine + 2-oxoglutarate = (S)-3-methyl-2-oxopentanoate + L-glutamate [RHEA:24801]
  L-leucine + 2-oxoglutarate = 4-methyl-2-oxopentanoate + L-glutamate [RHEA:18321]
  L-valine + 2-oxoglutarate = 3-methyl-2-oxobutanoate + L-glutamate [RHEA:24813]
